Organism: Metabacillus sediminilitoris. Proteins placed by automatic annotation (unreviewed entries).

Sub-pathway: L-valine from pyruvate
Step 1 of 4: acetolactate synthase (EC 2.2.1.6). Genes: ilvN (E6W99_04300, A0A4S4C2F7), ilvB (E6W99_04305, A0A4S4C3Z2)
  2 pyruvate + H(+) = (2S)-2-acetolactate + CO2 [RHEA:25249]
Step 2 of 4: ketol-acid reductoisomerase (NADP(+)) (EC 1.1.1.86); ketol-acid reductoisomerase [NAD(P)(+)] (EC 1.1.1.383). Genes: ilvC (E6W99_04295, A0A4S4C2F5)
  (2R)-2,3-dihydroxy-3-methylbutanoate + NADP(+) = (2S)-2-acetolactate + NADPH + H(+) [RHEA:22068]
  (2R,3R)-2,3-dihydroxy-3-methylpentanoate + NADP(+) = (S)-2-ethyl-2-hydroxy-3-oxobutanoate + NADPH + H(+) [RHEA:13493]
Step 3 of 4: dihydroxy-acid dehydratase (EC 4.2.1.9). Genes: ilvD (E6W99_12690, A0A4S4BXH1)
  (2R,3R)-2,3-dihydroxy-3-methylpentanoate = (S)-3-methyl-2-oxopentanoate + H2O [RHEA:27694]
  (2R)-2,3-dihydroxy-3-methylbutanoate = 3-methyl-2-oxobutanoate + H2O [RHEA:24809]
Step 4 of 4: branched-chain-amino-acid transaminase (EC 2.6.1.42). Genes: E6W99_11935 (A0A4S4C2C0)
  L-isoleucine + 2-oxoglutarate = (S)-3-methyl-2-oxopentanoate + L-glutamate [RHEA:24801]
  L-valine + 2-oxoglutarate = 3-methyl-2-oxobutanoate + L-glutamate [RHEA:24813]
  L-leucine + 2-oxoglutarate = 4-methyl-2-oxopentanoate + L-glutamate [RHEA:18321]

Pathway: L-valine biosynthesis (amino-acid biosynthesis) in Metabacillus sediminilitoris.
